# Carbon fixation pathways in prokaryotes - Gimesia aquarii
KEGG pathway gaw00720
Organism: Gimesia aquarii (Prokaryotes > Bacteria > Planctomycetota > Gimesia)
The steps and any description are KEGG's general ones. This genome's genes are matched to them by orthology.
Only part of this genome's gene assignments is listed here.
Class: Metabolism > Energy metabolism

Carbon fixation is an important pathway for autotrophs living in various environments. Plants and cyanobacteria fix CO2 as organic compounds using solar energy mainly by the reductive pentose phosphate cycle (also called Calvin cycle, Calvin-Benson cycle, or Calvin-Benson-Bassham cycle). There are, at least, five additional carbon fixation pathways known to exist in autotrophic bacteria and archaea, which differ in reducing compounds, energy source, and oxygen sensitivity of enzymes. (i) The reductive citric acid cycle (Arnon-Buchanan cycle) is found in microaerophiles and anaerobes, such as green sulfur bacteria. In one complete turn of this cycle, four molecules of CO2 are fixed by the enzymes that are sensitive to oxygen, resulting in the production of one molecule of oxaloacetate, which is itself an intermediate of the cycle. (ii) The reductive acetyl-CoA pathway (Wood-Ljungdahl pathway) is found in strictly anaerobic bacteria and archaea (Proteobacteria, Planctomycetes, Spirochaetes, and Euryarchaeota), some of which are methane-forming. A bifunctional enzyme, carbon monoxide dehydrogenase/acetyl-CoA synthase, catalyzes the reactions from CO2 to CO and from CO2 to a methyl group, and then to generate acetyl-CoA. (iii) The 3-hydroxypropionate bicycle is found in some green non-sulphur bacteria of the family Chloroflexaceae. In one complete turn of this bicycle, three molecules of bicarbonate are converted into one molecule of pyruvate. In addition, this bicycle provides the secondary benefit of useful intermediates for biosynthesis: acetyl-CoA, glyoxylate, and succinyl-CoA. (iv) The hydroxypropionate-hydroxybutyrate cycle is found in aerobic Crenarchaeota, Acidianus, Metallosphaera, and Sulfolobales. Some of the intermediates and the carboxylation reactions are the same as in the 3-hydroxypropionate bicycle. One complete turn of this cycle generates two molecules of acetyl-CoA, one of which is reutilized in the the cycle and the other is removed for cell material biosynthesis. (v) The dicarboxylate-hydroxybutyrate cycle was named after its intermediates: succinate (a kind of dicarboxylate) and hydroxybutyrate. This cycle has been found only in Ignicoccus hospitals, a strictly anaerobic hyperthermophilic archaea. Recent genome study suggests that this cycle may exist in Desulfurococcales (to which Ignicoccus belongs) and Thermoproteales (a taxon close to the origin of archaea). The first half of the cycle, from acetyl-CoA to succinate-CoA, corresponds to the reductive citric acid cycle and the latter half of the cycle, from succinate-CoA to two molecules of acetyl-CoA, corresponds to the hydroxypropionate-hydroxybutyrate cycle.

Phosphate acetyltransferase-acetate kinase pathway, acetyl-CoA => acetate (module M00579, complete in this genome)
Step 1: Acetyl-CoA <=> Acetyl phosphate. Acetyl-CoA + Orthophosphate <=> CoA + Acetyl phosphate (R00230, EC 2.3.1.8). Catalysed by putative phosphotransacetylase: pduL (V144x_11560).
Step 2: Acetyl phosphate <=> Acetate. ATP + Acetate <=> ADP + Acetyl phosphate (R00315, EC 2.7.2.1). Catalysed by acetate kinase: ackA_1 (V144x_11530), ackA_2 (V144x_22720).

Reductive citrate cycle (Arnon-Buchanan cycle) (module M00173, partly present)
Step 1: Acetyl-CoA => Pyruvate. 2 Reduced ferredoxin + Acetyl-CoA + CO2 + 2 H+ <=> 2 Oxidized ferredoxin + Pyruvate + CoA (R01196, EC 1.2.7.11). Catalysed by 2-oxoglutarate/2-oxoacid ferredoxin oxidoreductase subunit alpha: korA (V144x_07410); 2-oxoglutarate/2-oxoacid ferredoxin oxidoreductase subunit beta: korB (V144x_07420).
Step 2: Pyruvate => Phosphoenolpyruvate. ATP + Pyruvate + H2O <=> AMP + Phosphoenolpyruvate + Orthophosphate (R00199, EC 2.7.9.2). Catalysed by pyruvate, water dikinase: ppsA_1 (V144x_26320). Alternatively: ATP + Pyruvate + Orthophosphate <=> AMP + Phosphoenolpyruvate + Diphosphate (R00206, EC 2.7.9.1). Catalysed by pyruvate, orthophosphate dikinase: ppdK (V144x_46270).
Step 3: Phosphoenolpyruvate => Oxaloacetate. Reaction R00345.
- Alternative to steps 2-3: Pyruvate => Oxaloacetate. ATP + Pyruvate + HCO3- <=> ADP + Orthophosphate + Oxaloacetate (R00344, EC 6.4.1.1). Catalysed by pyruvate carboxylase: cfiB (V144x_15250).
Step 4: Oxaloacetate => (S)-Malate. (S)-Malate + NAD+ <=> Oxaloacetate + NADH + H+ (R00342, EC 1.1.1.37). Catalysed by malate dehydrogenase: mdh (V144x_24280).
Step 5: (S)-Malate <=> Fumarate. (S)-Malate <=> Fumarate + H2O (R01082, EC 4.2.1.2). Catalysed by fumarate hydratase, class II: fumC (V144x_56350).
Step 6: Fumarate <=> Succinate. Quinone + Succinate <=> Hydroquinone + Fumarate (R02164, EC 1.3.5.1). Catalysed by succinate dehydrogenase flavoprotein subunit: frdA (V144x_45000); succinate dehydrogenase iron-sulfur subunit: frdB (V144x_44990).
Step 7: Succinate => Succinyl-CoA. ATP + Succinate + CoA <=> ADP + Orthophosphate + Succinyl-CoA (R00405, EC 6.2.1.5). Catalysed by succinyl-CoA synthetase alpha subunit: sucD_2 (V144x_44160); succinyl-CoA synthetase beta subunit: sucC (V144x_44170).
Step 8: Succinyl-CoA => 2-Oxoglutarate. 2 Reduced ferredoxin + Succinyl-CoA + CO2 + 2 H+ <=> 2 Oxidized ferredoxin + 2-Oxoglutarate + CoA (R01197, EC 1.2.7.11, 1.2.7.3). Catalysed by 2-oxoglutarate/2-oxoacid ferredoxin oxidoreductase subunit alpha: korA; 2-oxoglutarate/2-oxoacid ferredoxin oxidoreductase subunit beta: korB.
Step 9: 2-Oxoglutarate => Isocitrate. Reaction R00267.
Step 10: Isocitrate => cis-Aconitate. Isocitrate <=> cis-Aconitate + H2O (R01900, EC 4.2.1.3). Catalysed by aconitate hydratase A / 2-methylisocitrate dehydratase: acn (V144x_45630).
Step 11: cis-Aconitate => Citrate. Citrate <=> cis-Aconitate + H2O (R01325, EC 4.2.1.3). Catalysed by aconitate hydratase A / 2-methylisocitrate dehydratase: acn.
Step 12: Citrate => (3S)-Citryl-CoA. Reaction R01322.
Step 13: (3S)-Citryl-CoA => Oxaloacetate + Acetyl-CoA. Reaction R00354.

Further reactions
- Acetyl-CoA => Malonyl-CoA. ATP + Acetyl-CoA + HCO3- <=> ADP + Orthophosphate + Malonyl-CoA (R00742, EC 6.4.1.2). Catalysed by acetyl-CoA carboxylase, biotin carboxylase subunit: accC (V144x_54650); acetyl-CoA carboxylase carboxyl transferase subunit beta: accD (V144x_33610); acetyl-CoA carboxylase biotin carboxyl carrier protein: accB (V144x_54660).
- Acetoacetyl-CoA => Acetyl-CoA. 2 Acetyl-CoA <=> CoA + Acetoacetyl-CoA (R00238, EC 2.3.1.9). Catalysed by acetyl-CoA C-acetyltransferase: thlA (V144x_23910).
- 10-Formyltetrahydrofolate => 5,10-Methenyltetrahydrofolate. 5,10-Methenyltetrahydrofolate + H2O <=> 10-Formyltetrahydrofolate + H+ (R01655, EC 3.5.4.9). Catalysed by methylenetetrahydrofolate dehydrogenase (NADP+) / methenyltetrahydrofolate cyclohydrolase: folD (V144x_20580).
- 5,10-Methenyltetrahydrofolate => 5,10-Methylenetetrahydrofolate. 5,10-Methylenetetrahydrofolate + NADP+ <=> 5,10-Methenyltetrahydrofolate + NADPH (R01220, EC 1.5.1.5). Catalysed by methylenetetrahydrofolate dehydrogenase (NADP+) / methenyltetrahydrofolate cyclohydrolase: folD.
- 5,10-Methylenetetrahydrofolate => 5-Methyltetrahydrofolate. 5-Methyltetrahydrofolate + NAD+ <=> 5,10-Methylenetetrahydrofolate + NADH + H+ (R07168, EC 1.5.1.54). Catalysed by methylenetetrahydrofolate reductase (NADH): metF (V144x_58070).
- Acetate => Acetyl-CoA. ATP + Acetate + CoA <=> AMP + Diphosphate + Acetyl-CoA (R00235, EC 6.2.1.1). Catalysed by acetyl-CoA synthetase: acsA (V144x_56750).

Modules complete in this genome
- Phosphate acetyltransferase-acetate kinase pathway, acetyl-CoA => acetate (M00579)
